EMBL GEMs Thermoanaerobacterium thermosaccharolyticum DSM 571: Methionine Metabolism
Organism: Thermoanaerobacterium thermosaccharolyticum DSM 571
19 reactions and 12 genes.
The model file names no subsystems; reactions are grouped by the subsystem or pathway that their identifiers have in BiGG, VMH, KEGG or MetaCyc, so a group may be only a fragment of its pathway.

reaction | equation | compartment | EC | gene rule | PMID
Homoserine O trans acetylase | Acetyl-CoA + L-Homoserine ⇌ Coenzyme A + O Acetyl L homoserine | cytosol | 2.3.1.31 | metA [WP_013297242_1] or TTHE_RS03640 [WP_013297254_1] | -
O acetylhomoserine  thiol  lyase | Hydrogen sulfide + O Acetyl L homoserine → Acetate + H+ + L-Homocysteine | cytosol | 2.5.1.49 | TTHE_RS03630 [WP_013297252_1] or TTHE_RS03640 [WP_013297254_1] or TTHE_RS07900 [WP_013298065_1] | -
Cystathionine beta synthase | L-Homocysteine + L-Serine → L-Cystathionine + H2O | cytosol | 4.2.1.22 | cysK [WP_013297253_1] | -
Cystathionine g lyase | L-Cystathionine + H2O → 2-Oxobutanoate + L-Cysteine + Ammonium | cytosol | 4.4.1.1 | TTHE_RS03630 [WP_013297252_1] | -
Metb1 | L-Cysteine + O Acetyl L homoserine → Acetate + L-Cystathionine + H+ | cytosol | 2.5.1.48 | TTHE_RS03630 [WP_013297252_1] | -
O-succinylhomoserine lyase (L-cysteine) | L-Cysteine + O-Succinyl-L-homoserine → L-Cystathionine + H+ + Succinate | cytosol | 2.5.1.48 | TTHE_RS03630 [WP_013297252_1] | -
Methionine synthase | 5-Methyltetrahydrofolate + L-Homocysteine → H+ + L-Methionine + 5,6,7,8-Tetrahydrofolate | cytosol | 2.1.1.13 | TTHE_RS04235 [WP_013297364_1] | -
Methionine adenosyltransferase | ATP + H2O + L-Methionine → S-Adenosyl-L-methionine + Phosphate + Diphosphate | cytosol | 2.5.1.6 | metK [WP_013298644_1] | -
Cytosine 5 methyltransferase | S-Adenosyl-L-methionine + Cytosine ⇌ S-Adenosyl-L-homocysteine + H+ + 5-Methylcytosine | cytosol | 2.1.1.37 | - | -
S-adenosylhomocysteine nucleosidase | S-Adenosyl-L-homocysteine + H2O → Adenine + S-Ribosyl-L-homocysteine | cytosol | 3.2.2.9 | TTHE_RS04575 [WP_013297426_1] or TTHE_RS06090 [WP_013297709_1] | -
S-ribosylhomocysteine cleavage enzyme | S-Ribosyl-L-homocysteine → 4,5-dihydroxy-2,3-pentanedione + L-Homocysteine | cytosol | 4.4.1.21 | TTHE_RS10485 [WP_013298546_1] | -
4,5-dihydroxy-2,3-pentanedione cyclization (spontaneous) | 4,5-dihydroxy-2,3-pentanedione → H2O + 4-hydroxy-5-methyl-3(2H)-furanone | cytosol | - | none (spontaneous) | -
Methionine oxidation (spontaneous) | Hydrogen peroxide + L-Methionine → H2O + L-Methionine Sulfoxide | cytosol | - | none (spontaneous) | -
L-methionine-S-oxide reductase | L-Methionine Sulfoxide + Reduced thioredoxin → H2O + L-Methionine + Oxidized thioredoxin | cytosol | 1.8.4.14 | msrA [WP_013297639_1] or (msrA [WP_013297639_1] and trxA [WP_013297733_1]) or (msrA [WP_013297639_1] and trxA [WP_013298091_1]) | -
Methionine oxidation 2 (spontaneous) | Hydrogen peroxide + L-Methionine → H2O + L-methionine-R-sulfoxide | cytosol | - | none (spontaneous) | -
L-methionine-R-sulfoxide reductase | L-methionine-R-sulfoxide + Reduced thioredoxin → H2O + L-Methionine + Oxidized thioredoxin | cytosol | 1.8.4.14 | msrA [WP_013297639_1] | -
Homoserine O-succinyltransferase | L-Homoserine + Succinyl-CoA → Coenzyme A + O-Succinyl-L-homoserine | cytosol | 2.3.1.46 | metA [WP_013297242_1] | -
O-succinylhomoserine lyase (H2S) | Hydrogen sulfide + O-Succinyl-L-homoserine → H+ + L-Homocysteine + Succinate | cytosol | 2.5.1.48 | TTHE_RS03630 [WP_013297252_1] or TTHE_RS03640 [WP_013297254_1] | -
O succinylhomoserine lyase  elimination   reversible | H2O + O-Succinyl-L-homoserine → 2-Oxobutanoate + H+ + Ammonium + Succinate | cytosol | 4.2.99.9 | TTHE_RS03630 [WP_013297252_1] | -